Organism: Chlamydomonas reinhardtii
Source: MapMan bin assignment (MapMan 3, JGI v5.5)

Genes assigned to this bin (1):
- CHLRE_16g679550v5 (uncharacterized protein)

MapMan bin: protein > degradation > serine protease;stress > biotic > PR-proteins > PR6 (proteinase inhibitors)
Parent bin: protein > degradation > serine protease;stress > biotic > PR-proteins
